# Protein modification > glycosylation > N-linked glycosylation > dolichol-phosphate-linked oligosaccharide precursor assembly > ALG13-ALG14 UDP-N-acetylglucosamine transferase heterodimer > catalytic component ALG13

Organism: Secale cereale
Source: MapMan bin assignment (PLAZA 5.0)

Genes assigned to this bin (3):
- GWHGASIY008537
- GWHGASIY037715
- GWHGASIY038112

Identifier: 18.1.1.4.2.1
Parent bin: Protein modification > glycosylation > N-linked glycosylation > dolichol-phosphate-linked oligosaccharide precursor assembly > ALG13-ALG14 UDP-N-acetylglucosamine transferase heterodimer
